A KEGG organism pathway
Organism: Enterococcus faecalis D32 (Prokaryotes > Bacteria > Bacilli > Enterococcus)
Genes are placed on KEGG's reference pathway by orthology. The organism may not use every step.

[Reactions]
L-Alanine <=> D-Alanine (R00401, EC 5.1.1.1). Catalysed by alanine racemase: EFD32_0662.
D-Alanine => D-Alanyl-D-alanine. ATP + 2 D-Alanine <=> ADP + Orthophosphate + D-Alanyl-D-alanine (R01150, EC 6.3.2.4). Catalysed by D-alanine-D-alanine ligase: EFD32_0658.
D-Alanine => O-D-Alanyl-poly(ribitol phosphate). ATP + D-Alanine + Poly(ribitol phosphate) <=> AMP + Diphosphate + O-D-Alanyl-poly(ribitol phosphate) (R02718, EC 6.1.1.13). Catalysed by D-alanine--poly(phosphoribitol) ligase subunit 1: EFD32_2365; D-alanine--poly(phosphoribitol) ligase subunit 2: EFD32_2363.
D-Glutamine => D-Glutamate. D-Glutamine + H2O <=> D-Glutamate + Ammonia (R01579, EC 3.5.1.2). Catalysed by phosphoribosylformylglycinamidine synthase subunit PurQ / glutaminase: EFD32_1516.
D-Glutamate => UDP-N-acetylmuramoyl-L-alanyl-D-glutamate. ATP + UDP-N-acetylmuramoyl-L-alanine + D-Glutamate <=> ADP + Orthophosphate + UDP-N-acetylmuramoyl-L-alanyl-D-glutamate (R02783, EC 6.3.2.9). Catalysed by UDP-N-acetylmuramoylalanine--D-glutamate ligase: EFD32_0807.
N-Acetyl-D-glutamate <=> N-Acetyl-L-glutamate (R13097, EC 5.1.1.25). Catalysed by L-Ala-D/L-Glu epimerase / N-acetyl-D-glutamate racemase: EFD32_1252.
L-Glutamate <=> D-Glutamate (R00260, EC 5.1.1.3). Catalysed by glutamate racemase: EFD32_0929.
LL-2,6-Diaminoheptanedioate <=> meso-2,6-Diaminoheptanedioate (R02735, EC 5.1.1.7). Catalysed by diaminopimelate epimerase: EFD32_0395.
meso-2,6-Diaminoheptanedioate => L-Lysine. meso-2,6-Diaminoheptanedioate <=> L-Lysine + CO2 (R00451, EC 4.1.1.20). Catalysed by diaminopimelate decarboxylase: EFD32_1246.

Name of this pathway: D-Amino acid metabolism - Enterococcus faecalis D32
KEGG pathway efd00470
Class: Metabolism > Metabolism of other amino acids
